Organism: Utricularia gibba
Source: MapMan bin assignment (PLAZA 5.0)

Genes assigned to this bin (1):
- unitig_26.g9564

MapMan bin: Photosynthesis > photophosphorylation > chlororespiration > NADH dehydrogenase-like (NDH) complex > subcomplex A > component NdhL
Identifier: 1.1.8.1.2.5
Parent bin: Photosynthesis > photophosphorylation > chlororespiration > NADH dehydrogenase-like (NDH) complex > subcomplex A
